# Fatty acid biosynthesis - Staphylococcus schweitzeri
KEGG pathway ssh00061
Organism: Staphylococcus schweitzeri (Prokaryotes > Bacteria > Bacilli > Staphylococcus)
Projected from a reference pathway through KEGG orthologs, so not all of it need apply to this organism.
Class: Metabolism > Lipid metabolism

Fatty acid biosynthesis, elongation (module M00083, complete in this genome):
Step 1: Acetyl-[acyl-carrier protein] + Malonyl-[acyl-carrier protein] => Acetoacetyl-[acp]. Acetyl-[acyl-carrier protein] + Malonyl-[acyl-carrier protein] <=> Acetoacetyl-[acp] + CO2 + Acyl-carrier protein (R04355, EC 2.3.1.179). Catalysed by 3-oxoacyl-[acyl-carrier-protein] synthase II: fabF (NCTC13712_00925).
Step 2: Acetoacetyl-[acp] <=> (3R)-3-Hydroxybutanoyl-[acyl-carrier protein]. (3R)-3-Hydroxybutanoyl-[acyl-carrier protein] + NADP+ <=> Acetoacetyl-[acp] + NADPH + H+ (R04533, EC 1.1.1.100). Catalysed by 3-oxoacyl-[acyl-carrier protein] reductase: fabG_1 (NCTC13712_01176), fabG_2 (NCTC13712_01225).
Step 3: (3R)-3-Hydroxybutanoyl-[acyl-carrier protein] <=> But-2-enoyl-[acyl-carrier protein]. (3R)-3-Hydroxybutanoyl-[acyl-carrier protein] <=> But-2-enoyl-[acyl-carrier protein] + H2O (R04428, EC 4.2.1.59). Catalysed by 3-hydroxyacyl-[acyl-carrier-protein] dehydratase: fabZ (NCTC13712_02040).
Step 4: But-2-enoyl-[acyl-carrier protein] <=> Butyryl-[acp]. Butyryl-[acp] + NAD+ <=> But-2-enoyl-[acyl-carrier protein] + NADH + H+ (R04429, EC 1.3.1.9). Catalysed by enoyl-[acyl-carrier protein] reductase I: fabI (NCTC13712_00953). Alternatively: Butyryl-[acp] + NADP+ <=> But-2-enoyl-[acyl-carrier protein] + NADPH + H+ (R04430, EC 1.3.1.10). Catalysed by enoyl-[acyl-carrier protein] reductase I: fabI.
Step 5: Butyryl-[acp] + Malonyl-[acyl-carrier protein] => 3-Oxohexanoyl-[acp]. Butyryl-[acp] + Malonyl-[acyl-carrier protein] <=> 3-Oxohexanoyl-[acp] + CO2 + Acyl-carrier protein (R04952, EC 2.3.1.179). Catalysed by 3-oxoacyl-[acyl-carrier-protein] synthase II: fabF.
Step 6: 3-Oxohexanoyl-[acp] <=> (3R)-3-Hydroxyhexanoyl-[acyl-carrier protein]. (3R)-3-Hydroxyhexanoyl-[acyl-carrier protein] + NADP+ <=> 3-Oxohexanoyl-[acp] + NADPH + H+ (R04953, EC 1.1.1.100). Catalysed by 3-oxoacyl-[acyl-carrier protein] reductase: fabG_1, fabG_2.
Step 7: (3R)-3-Hydroxyhexanoyl-[acyl-carrier protein] <=> trans-Hex-2-enoyl-[acp]. (3R)-3-Hydroxyhexanoyl-[acyl-carrier protein] <=> trans-Hex-2-enoyl-[acp] + H2O (R04954, EC 4.2.1.59). Catalysed by 3-hydroxyacyl-[acyl-carrier-protein] dehydratase: fabZ.
Step 8: trans-Hex-2-enoyl-[acp] <=> Hexanoyl-[acp]. Hexanoyl-[acp] + NAD+ <=> trans-Hex-2-enoyl-[acp] + NADH + H+ (R04955, EC 1.3.1.9). Catalysed by enoyl-[acyl-carrier protein] reductase I: fabI. Alternatively: Hexanoyl-[acp] + NADP+ <=> trans-Hex-2-enoyl-[acp] + NADPH + H+ (R04956, EC 1.3.1.10). Catalysed by enoyl-[acyl-carrier protein] reductase I: fabI.
Step 9: Hexanoyl-[acp] + Malonyl-[acyl-carrier protein] => 3-Oxooctanoyl-[acp]. Hexanoyl-[acp] + Malonyl-[acyl-carrier protein] <=> 3-Oxooctanoyl-[acp] + CO2 + Acyl-carrier protein (R04957, EC 2.3.1.179). Catalysed by 3-oxoacyl-[acyl-carrier-protein] synthase II: fabF.
Step 10: 3-Oxooctanoyl-[acp] <=> (3R)-3-Hydroxyoctanoyl-[acyl-carrier protein]. (3R)-3-Hydroxyoctanoyl-[acyl-carrier protein] + NADP+ <=> 3-Oxooctanoyl-[acp] + NADPH + H+ (R04536, EC 1.1.1.100). Catalysed by 3-oxoacyl-[acyl-carrier protein] reductase: fabG_1, fabG_2.
Step 11: (3R)-3-Hydroxyoctanoyl-[acyl-carrier protein] <=> trans-Oct-2-enoyl-[acp]. (3R)-3-Hydroxyoctanoyl-[acyl-carrier protein] <=> trans-Oct-2-enoyl-[acp] + H2O (R04537, EC 4.2.1.59). Catalysed by 3-hydroxyacyl-[acyl-carrier-protein] dehydratase: fabZ.
Step 12: trans-Oct-2-enoyl-[acp] <=> Octanoyl-[acp]. Octanoyl-[acp] + NAD+ <=> trans-Oct-2-enoyl-[acp] + NADH + H+ (R04958, EC 1.3.1.9). Catalysed by enoyl-[acyl-carrier protein] reductase I: fabI. Alternatively: Octanoyl-[acp] + NADP+ <=> trans-Oct-2-enoyl-[acp] + NADPH + H+ (R04959, EC 1.3.1.10). Catalysed by enoyl-[acyl-carrier protein] reductase I: fabI.
Step 13: Octanoyl-[acp] + Malonyl-[acyl-carrier protein] => 3-Oxodecanoyl-[acp]. Octanoyl-[acp] + Malonyl-[acyl-carrier protein] <=> 3-Oxodecanoyl-[acp] + CO2 + Acyl-carrier protein (R04960, EC 2.3.1.179). Catalysed by 3-oxoacyl-[acyl-carrier-protein] synthase II: fabF.
Step 14: 3-Oxodecanoyl-[acp] <=> (3R)-3-Hydroxydecanoyl-[acyl-carrier protein]. (3R)-3-Hydroxydecanoyl-[acyl-carrier protein] + NADP+ <=> 3-Oxodecanoyl-[acp] + NADPH (R04534, EC 1.1.1.100). Catalysed by 3-oxoacyl-[acyl-carrier protein] reductase: fabG_1, fabG_2.
Step 15: (3R)-3-Hydroxydecanoyl-[acyl-carrier protein] <=> trans-Dec-2-enoyl-[acp]. (3R)-3-Hydroxydecanoyl-[acyl-carrier protein] <=> trans-Dec-2-enoyl-[acp] + H2O (R04535, EC 4.2.1.59). Catalysed by 3-hydroxyacyl-[acyl-carrier-protein] dehydratase: fabZ.
Step 16: trans-Dec-2-enoyl-[acp] <=> Decanoyl-[acp]. Decanoyl-[acp] + NAD+ <=> trans-Dec-2-enoyl-[acp] + NADH + H+ (R04961, EC 1.3.1.9). Catalysed by enoyl-[acyl-carrier protein] reductase I: fabI. Alternatively: Decanoyl-[acp] + NADP+ <=> trans-Dec-2-enoyl-[acp] + NADPH + H+ (R04962, EC 1.3.1.10). Catalysed by enoyl-[acyl-carrier protein] reductase I: fabI.
Step 17: Decanoyl-[acp] + Malonyl-[acyl-carrier protein] => 3-Oxododecanoyl-[acp]. Decanoyl-[acp] + Malonyl-[acyl-carrier protein] <=> 3-Oxododecanoyl-[acp] + CO2 + Acyl-carrier protein (R04963, EC 2.3.1.179). Catalysed by 3-oxoacyl-[acyl-carrier-protein] synthase II: fabF.
Step 18: 3-Oxododecanoyl-[acp] <=> (3R)-3-Hydroxydodecanoyl-[acyl-carrier protein]. (3R)-3-Hydroxydodecanoyl-[acyl-carrier protein] + NADP+ <=> 3-Oxododecanoyl-[acp] + NADPH + H+ (R04964, EC 1.1.1.100). Catalysed by 3-oxoacyl-[acyl-carrier protein] reductase: fabG_1, fabG_2.
Step 19: (3R)-3-Hydroxydodecanoyl-[acyl-carrier protein] <=> trans-Dodec-2-enoyl-[acp]. (3R)-3-Hydroxydodecanoyl-[acyl-carrier protein] <=> trans-Dodec-2-enoyl-[acp] + H2O (R04965, EC 4.2.1.59). Catalysed by 3-hydroxyacyl-[acyl-carrier-protein] dehydratase: fabZ.
Step 20: trans-Dodec-2-enoyl-[acp] <=> Dodecanoyl-[acyl-carrier protein]. Dodecanoyl-[acyl-carrier protein] + NAD+ <=> trans-Dodec-2-enoyl-[acp] + NADH + H+ (R04724, EC 1.3.1.9). Catalysed by enoyl-[acyl-carrier protein] reductase I: fabI. Alternatively: Dodecanoyl-[acyl-carrier protein] + NADP+ <=> trans-Dodec-2-enoyl-[acp] + NADPH + H+ (R04725, EC 1.3.1.10). Catalysed by enoyl-[acyl-carrier protein] reductase I: fabI.
Step 21: Dodecanoyl-[acyl-carrier protein] + Malonyl-[acyl-carrier protein] => 3-Oxotetradecanoyl-[acp]. Dodecanoyl-[acyl-carrier protein] + Malonyl-[acyl-carrier protein] <=> 3-Oxotetradecanoyl-[acp] + CO2 + Acyl-carrier protein (R04726, EC 2.3.1.179). Catalysed by 3-oxoacyl-[acyl-carrier-protein] synthase II: fabF.
Step 22: 3-Oxotetradecanoyl-[acp] <=> (3R)-3-Hydroxytetradecanoyl-[acyl-carrier protein]. (3R)-3-Hydroxytetradecanoyl-[acyl-carrier protein] + NADP+ <=> 3-Oxotetradecanoyl-[acp] + NADPH + H+ (R04566, EC 1.1.1.100). Catalysed by 3-oxoacyl-[acyl-carrier protein] reductase: fabG_1, fabG_2.
Step 23: (3R)-3-Hydroxytetradecanoyl-[acyl-carrier protein] <=> trans-Tetradec-2-enoyl-[acp]. (3R)-3-Hydroxytetradecanoyl-[acyl-carrier protein] <=> trans-Tetradec-2-enoyl-[acp] + H2O (R04568, EC 4.2.1.59). Catalysed by 3-hydroxyacyl-[acyl-carrier-protein] dehydratase: fabZ.
Step 24: trans-Tetradec-2-enoyl-[acp] <=> Tetradecanoyl-[acp]. Tetradecanoyl-[acp] + NAD+ <=> trans-Tetradec-2-enoyl-[acp] + NADH + H+ (R04966, EC 1.3.1.9). Catalysed by enoyl-[acyl-carrier protein] reductase I: fabI. Alternatively: Tetradecanoyl-[acp] + NADP+ <=> trans-Tetradec-2-enoyl-[acp] + NADPH + H+ (R04967, EC 1.3.1.10). Catalysed by enoyl-[acyl-carrier protein] reductase I: fabI.
Step 25: Tetradecanoyl-[acp] + Malonyl-[acyl-carrier protein] => 3-Oxohexadecanoyl-[acp]. Tetradecanoyl-[acp] + Malonyl-[acyl-carrier protein] <=> 3-Oxohexadecanoyl-[acp] + CO2 + Acyl-carrier protein (R04968, EC 2.3.1.179). Catalysed by 3-oxoacyl-[acyl-carrier-protein] synthase II: fabF.
Step 26: 3-Oxohexadecanoyl-[acp] <=> (3R)-3-Hydroxypalmitoyl-[acyl-carrier protein]. (3R)-3-Hydroxypalmitoyl-[acyl-carrier protein] + NADP+ <=> 3-Oxohexadecanoyl-[acp] + NADPH + H+ (R04543, EC 1.1.1.100). Catalysed by 3-oxoacyl-[acyl-carrier protein] reductase: fabG_1, fabG_2.
Step 27: (3R)-3-Hydroxypalmitoyl-[acyl-carrier protein] <=> trans-Hexadec-2-enoyl-[acp]. (3R)-3-Hydroxypalmitoyl-[acyl-carrier protein] <=> trans-Hexadec-2-enoyl-[acp] + H2O (R04544, EC 4.2.1.59). Catalysed by 3-hydroxyacyl-[acyl-carrier-protein] dehydratase: fabZ.
Step 28: trans-Hexadec-2-enoyl-[acp] <=> Hexadecanoyl-[acp]. Hexadecanoyl-[acp] + NAD+ <=> trans-Hexadec-2-enoyl-[acp] + NADH + H+ (R04969, EC 1.3.1.9). Catalysed by enoyl-[acyl-carrier protein] reductase I: fabI. Alternatively: Hexadecanoyl-[acp] + NADP+ <=> trans-Hexadec-2-enoyl-[acp] + NADPH + H+ (R04970, EC 1.3.1.10). Catalysed by enoyl-[acyl-carrier protein] reductase I: fabI.

Fatty acid biosynthesis, initiation (module M00082, complete in this genome):
Step 1: Acetyl-CoA <=> Malonyl-CoA. ATP + Acetyl-CoA + HCO3- <=> ADP + Orthophosphate + Malonyl-CoA (R00742, EC 6.4.1.2). Catalysed by acetyl-CoA carboxylase, biotin carboxylase subunit: cfiB_2 (NCTC13712_01525), accC (NCTC13712_01600); acetyl-CoA carboxylase carboxyl transferase subunit alpha: accA (NCTC13712_01689); acetyl-CoA carboxylase carboxyl transferase subunit beta: accD (NCTC13712_01690); acetyl-CoA carboxylase biotin carboxyl carrier protein: accB_1 (NCTC13712_01526), accB_2 (NCTC13712_01601).
Step 2: Malonyl-CoA => Malonyl-[acyl-carrier protein]. Malonyl-CoA + Acyl-carrier protein <=> CoA + Malonyl-[acyl-carrier protein] (R01626, EC 2.3.1.39). Catalysed by [acyl-carrier-protein] S-malonyltransferase: fabD (NCTC13712_01175).
Step 3: From the substrate of step 1: Acetyl-CoA => Acetyl-[acyl-carrier protein]. Reaction R01624. No gene is listed for this step.
Step 4: Acetyl-[acyl-carrier protein] + Malonyl-[acyl-carrier protein] => Acetoacetyl-[acp]. Reaction R04355 (fabF), as in step 1 of module M00083.
* Alternative to steps 3-4: Acetyl-CoA + Malonyl-[acyl-carrier protein] => Acetoacetyl-[acp]. Acetyl-CoA + Malonyl-[acyl-carrier protein] <=> Acetoacetyl-[acp] + CoA + CO2 (R10707, EC 2.3.1.180). Catalysed by 3-oxoacyl-[acyl-carrier-protein] synthase III: fabH (NCTC13712_00924).

Further reactions:
* Hexadecanoic acid => Palmitoyl-CoA. ATP + Hexadecanoic acid + CoA <=> AMP + Palmitoyl-CoA + Diphosphate (R01280, EC 6.2.1.3). Catalysed by long-chain-fatty-acid---CoA ligase: fadK (NCTC13712_00180).
* Acyl-[acyl-carrier protein] + Malonyl-[acyl-carrier protein] => 3-Oxoacyl-[acyl-carrier protein]. Acyl-[acyl-carrier protein] + Malonyl-[acyl-carrier protein] <=> 3-Oxoacyl-[acyl-carrier protein] + CO2 + Acyl-carrier protein (R02768, EC 2.3.1.179). Catalysed by 3-oxoacyl-[acyl-carrier-protein] synthase II: fabF.
* 3-Oxoacyl-[acyl-carrier protein] <=> (3R)-3-Hydroxyacyl-[acyl-carrier protein]. (3R)-3-Hydroxyacyl-[acyl-carrier protein] + NADP+ <=> 3-Oxoacyl-[acyl-carrier protein] + NADPH + H+ (R02767, EC 1.1.1.100). Catalysed by 3-oxoacyl-[acyl-carrier protein] reductase: fabG_1, fabG_2.
* (3R)-3-Hydroxyacyl-[acyl-carrier protein] <=> trans-2,3-Dehydroacyl-[acyl-carrier protein]. (3R)-3-Hydroxyacyl-[acyl-carrier protein] <=> trans-2,3-Dehydroacyl-[acyl-carrier protein] + H2O (R10208, EC 4.2.1.59). Catalysed by 3-hydroxyacyl-[acyl-carrier-protein] dehydratase: fabZ.
* trans-2,3-Dehydroacyl-[acyl-carrier protein] <=> Acyl-[acyl-carrier protein]. Acyl-[acyl-carrier protein] + NAD+ <=> trans-2,3-Dehydroacyl-[acyl-carrier protein] + NADH + H+ (R01403, EC 1.3.1.9). Catalysed by enoyl-[acyl-carrier protein] reductase I: fabI.
* trans-2,3-Dehydroacyl-[acyl-carrier protein] <=> Acyl-[acyl-carrier protein]. Acyl-[acyl-carrier protein] + NADP+ <=> trans-2,3-Dehydroacyl-[acyl-carrier protein] + NADPH + H+ (R01404, EC 1.3.1.10). Catalysed by enoyl-[acyl-carrier protein] reductase I: fabI.
* Hexadecanoyl-[acp] + Malonyl-[acyl-carrier protein] => 3-Oxostearoyl-[acp]. Hexadecanoyl-[acp] + Malonyl-[acyl-carrier protein] <=> 3-Oxostearoyl-[acp] + Acyl-carrier protein + CO2 (R07762, EC 2.3.1.179). Catalysed by 3-oxoacyl-[acyl-carrier-protein] synthase II: fabF.
* 3-Oxostearoyl-[acp] <=> (3R)-3-Hydroxyoctadecanoyl-[acyl-carrier protein]. 3-Oxostearoyl-[acp] + NADPH + H+ <=> (3R)-3-Hydroxyoctadecanoyl-[acyl-carrier protein] + NADP+ (R07763, EC 1.1.1.100). Catalysed by 3-oxoacyl-[acyl-carrier protein] reductase: fabG_1, fabG_2.
* (3R)-3-Hydroxyoctadecanoyl-[acyl-carrier protein] <=> (2E)-Octadecenoyl-[acp]. (3R)-3-Hydroxyoctadecanoyl-[acyl-carrier protein] <=> (2E)-Octadecenoyl-[acp] + H2O (R07764, EC 2.3.1.-, 4.2.1.-). Catalysed by 3-hydroxyacyl-[acyl-carrier-protein] dehydratase: fabZ.
* (2E)-Octadecenoyl-[acp] <=> Octadecanoyl-[acyl-carrier protein]. (2E)-Octadecenoyl-[acp] + NADH + H+ <=> Octadecanoyl-[acyl-carrier protein] + NAD+ (R07765, EC 1.3.1.9). Catalysed by enoyl-[acyl-carrier protein] reductase I: fabI.
* Long-chain fatty acid => Long-chain acyl-CoA. ATP + Long-chain fatty acid + CoA <=> AMP + Diphosphate + Long-chain acyl-CoA (R00390, EC 6.2.1.3). Catalysed by long-chain-fatty-acid---CoA ligase: fadK.

Other genes on the map:
* acpP (NCTC13712_01177): Acyl carrier protein AcpP [K02078]

Modules complete in this genome:
* beta-Oxidation, acyl-CoA synthesis (M00086)
* Fatty acid biosynthesis, initiation (M00082)
* Fatty acid biosynthesis, elongation (M00083)
